A KEGG organism pathway
Organism: Mus pahari (shrew mouse) (Eukaryotes > Animals > Mammals > Rodents)
Projected from a reference pathway through KEGG orthologs, so not all of it need apply to this organism.

## Interactions and regulation (reference wiring, genes placed by orthology)
* Key: -> activation, -| inhibition, => induced expression, =| repressed expression, --- binding, -+- dissociation, ..> indirect effect, -/- lost interaction, ... state change.
* Ep300/Crebbp --- Hif1a/Epas1
* Hif1a/Epas1 => Slc2a1; Vegfa; Tgfb1/Tgfb2/Tgfb3; Pdgfb; Tgfa
* Egln3/Egln1/Egln2 -> Hif1a/Epas1
* Arnt/Arnt2 --- Hif1a/Epas1
* Hgf -> Met
* Met -> Gab1 (phosphorylation)
* Met -> Grb2
* Grb2 -> Sos1/Sos2
* Gab1 -> Pik3cd group (Pik3cd, Pik3ca, Pik3cb, Pik3r1, Pik3r2, Pik3r3); Crk/Crkl; Ptpn11; Grb2
* Ptpn11 ..> Mapk1/Mapk3
* Mapk1/Mapk3 -> Ets1; Jun (phosphorylation)
* Crk/Crkl -> Rapgef1
* Rapgef1 -> Rap1a/Rap1b
* Pik3cd group ..> Akt2/Akt1/Akt3
* Akt2/Akt1/Akt3 -| Bad
* Braf/Raf1/Araf -> Map2k1/Map2k2 (phosphorylation)
* Map2k1/Map2k2 -> Mapk1/Mapk3 (phosphorylation)
* Rac1 -> Pak1 group (Pak1, Pak2, Pak3, Pak4, Pak5, Pak6)
* Cdc42 -> Pak1 group
* Fumarate -| Egln3/Egln1/Egln2

## Genes
* Hif1a (110323979): hypoxia-inducible factor 1-alpha isoform X1 [K08268]
* Epas1 (110335522): endothelial PAS domain-containing protein 1 [K09095]
* Egln3 (110324486): egl nine homolog 3 isoform X1 [K09592; EC 1.14.11.29]
* Egln1 (110337366): egl nine homolog 1 [K09592; EC 1.14.11.29]
* Egln2 (110321385): egl nine homolog 2 [K09592; EC 1.14.11.29]
* Vhl (110316548): von Hippel-Lindau disease tumor suppressor [K03871]
* 110321569: elongin-C [K03872]
* 110318409: elongin-C-like isoform X1 [K03872]
* Eloc (110339002): LOW QUALITY PROTEIN: elongin-C [K03872]
* Elob (110337935): elongin-B [K03873]
* Rbx1 (110334961): E3 ubiquitin-protein ligase RBX1 [K03868; EC 2.3.2.32]
* Cul2 (110333450): cullin-2 isoform X1 [K03870]
* Arnt (110319819): aryl hydrocarbon receptor nuclear translocator [K09097]
* Arnt2 (110316877): aryl hydrocarbon receptor nuclear translocator 2 [K15589]
* Ep300 (110334526): histone acetyltransferase p300 [K04498; EC 2.3.1.48]
* Crebbp (110330048): CREB-binding protein isoform X1 [K04498; EC 2.3.1.48]
* Slc2a1 (110323020): solute carrier family 2, facilitated glucose transporter member 1 isoform X1 [K07299]
* Vegfa (110335444): vascular endothelial growth factor [K05448]
* Tgfb1 (110336543): transforming growth factor beta-1 isoform X1 [K13375]
* Tgfb2 (110321649): transforming growth factor beta-2 isoform X1 [K13376]
* Tgfb3 (110324521): transforming growth factor beta-3 [K13377]
* Pdgfb (110334927): platelet-derived growth factor subunit [K17386]
* Tgfa (110316577): protransforming growth factor alpha [K08774]
* Hgf (110316234): hepatocyte growth factor isoform X1 [K05460]
* Met (110316104): hepatocyte growth factor receptor [K05099; EC 2.7.10.1]
* Gab1 (110337474): GRB2-associated-binding protein 1 isoform X1 [K09593]
* Pik3cd (110323448): phosphatidylinositol 4,5-bisphosphate 3-kinase catalytic subunit delta isoform isoform X1 [K00922; EC 2.7.1.153]
* Pik3ca (110319750): phosphatidylinositol 4,5-bisphosphate 3-kinase catalytic subunit alpha isoform isoform X1 [K00922; EC 2.7.1.153]
* Pik3cb (110327251): phosphatidylinositol 4,5-bisphosphate 3-kinase catalytic subunit beta isoform isoform X1 [K00922; EC 2.7.1.153]
* Pik3r1 (110328811): phosphatidylinositol 3-kinase regulatory subunit alpha isoform X1 [K02649]
* Pik3r2 (110336420): phosphatidylinositol 3-kinase regulatory subunit beta [K02649]
* Pik3r3 (110322865): phosphatidylinositol 3-kinase regulatory subunit gamma isoform X1 [K02649]
* Akt2 (110317258): RAC-beta serine/threonine-protein kinase isoform X1 [K04456; EC 2.7.11.1]
* Akt1 (110324386): RAC-alpha serine/threonine-protein kinase isoform X1 [K04456; EC 2.7.11.1]
* Akt3 (110322284): RAC-gamma serine/threonine-protein kinase [K04456; EC 2.7.11.1]
* Bad (110326250): bcl2-associated agonist of cell death isoform X1 [K02158]
* Crk (110331717): adapter molecule crk isoform X1 [K04438]
* Crkl (110329586): crk-like protein isoform X1 [K04438]
* Rapgef1 (110317565): rap guanine nucleotide exchange factor 1 isoform X1 [K06277]
* Rap1a (110319932): ras-related protein Rap-1A [K04353]
* Rap1b (110326460): ras-related protein Rap-1b isoform X1 [K07836]
* Ptpn11 (110339175): tyrosine-protein phosphatase non-receptor type 11 [K07293; EC 3.1.3.48]
* Grb2 (110331195): growth factor receptor-bound protein 2 isoform X1 [K04364]
* Sos1 (110335780): son of sevenless homolog 1 [K03099]
* Sos2 (110324314): son of sevenless homolog 2 isoform X1 [K03099]
* 110318967: GTPase HRas-like isoform X1 [K02833]
* Hras (110319567): GTPase HRas [K02833]
* 110338480: GTPase HRas-like [K02833]
* 110333346: GTPase HRas-like [K02833]
* Kras (110316221): GTPase KRas isoform X1 [K07827]
* Nras (110320340): GTPase NRas [K07828]
* Araf (110314283): serine/threonine-protein kinase A-Raf [K08845; EC 2.7.11.1]
* Braf (110316269): serine/threonine-protein kinase B-raf [K04365; EC 2.7.11.1]
* Raf1 (110314893): RAF proto-oncogene serine/threonine-protein kinase isoform X1 [K04366; EC 2.7.11.1]
* Map2k1 (110327244): dual specificity mitogen-activated protein kinase kinase 1 [K04368; EC 2.7.12.2]
* Map2k2 (110326321): dual specificity mitogen-activated protein kinase kinase 2 isoform X1 [K04369; EC 2.7.12.2]
* Mapk1 (110329343): mitogen-activated protein kinase 1 isoform X1 [K04371; EC 2.7.11.24]
* Mapk3 (110320020): mitogen-activated protein kinase 3 isoform X1 [K04371; EC 2.7.11.24]
* Ets1 (110327252): protein C-ets-1 isoform X1 [K02678]
* Jun (110323252): transcription factor AP-1 [K04448]
* Rac1 (110339030): ras-related C3 botulinum toxin substrate 1 isoform X1 [K04392]
* Cdc42 (110322847): cell division control protein 42 homolog isoform X1 [K04393]
* Pak1 (110319929): serine/threonine-protein kinase PAK 1 [K04409; EC 2.7.11.1]
* Pak2 (110329559): serine/threonine-protein kinase PAK 2 isoform X1 [K04410; EC 2.7.11.1]
* Pak3 (110314031): serine/threonine-protein kinase PAK 3 isoform X1 [K05733; EC 2.7.11.1]
* Pak4 (110323245): serine/threonine-protein kinase PAK 4 isoform X1 [K05734; EC 2.7.11.1]
* Pak5 (110317761): serine/threonine-protein kinase PAK 5 [K05736; EC 2.7.11.1]
* Pak6 (110317852): serine/threonine-protein kinase PAK 6 isoform X1 [K05735; EC 2.7.11.1]
* Prcc (110319994): proline-rich protein PRCC isoform X1 [K13105]
* Tfe3 (110313440): transcription factor E3 isoform X1 [K09105]
* Cdkn1a (110338236): cyclin-dependent kinase inhibitor 1 [K06625]
* Fh (110321454): fumarate hydratase, mitochondrial [K01679; EC 4.2.1.2]
* Flcn (110331410): folliculin [K09594]

## Compounds on the reference map, across all species
Oxygen; Fumarate; (S)-Malate

The pathway described above: Renal cell carcinoma - Mus pahari (shrew mouse)
KEGG pathway mpah05211
Class: Human Diseases > Cancer: specific types

Renal cell cancer (RCC) accounts for ~3% of human malignancies and its incidence appears to be rising. Although most cases of RCC seem to occur sporadically, an inherited predisposition to renal cancer accounts for 1-4% of cases. RCC is not a single disease, it has several morphological subtypes. Conventional RCC (clear cell RCC) accounts for ~80% of cases, followed by papillary RCC (10-15%), chromophobe RCC (5%), and collecting duct RCC (<1%). Genes potentially involved in sporadic neoplasms of each particular type are VHL, MET, BHD, and FH respectively. In the absence of VHL, hypoxia-inducible factor alpha (HIF-alpha) accumulates, leading to production of several growth factors, including vascular endothelial growth factor and platelet-derived growth factor. Activated MET mediates a number of biological effects including motility, invasion of extracellular matrix, cellular transformation, prevention of apoptosis and metastasis formation. Loss of functional FH leads to accumulation of fumarate in the cell, triggering inhibition of HPH and preventing targeted pVHL-mediated degradation of HIF-alpha. BHD mutations cause the Birt-Hogg-Dube syndrome and its associated chromophobe, hybrid oncocytic, and conventional (clear cell) RCC.

## Related pathways
* Citrate cycle (TCA cycle); MAPK signaling pathway; HIF-1 signaling pathway; Ubiquitin mediated proteolysis; TGF-beta signaling pathway; VEGF signaling pathway
